Chorismate biosynthesis in Caballeronia humi

Class: Metabolic intermediate biosynthesis. Proteins placed by automatic annotation (unreviewed entries).

Sub-pathway: chorismate from D-erythrose 4-phosphate and phosphoenolpyruvate
Step 1 of 7: 3-deoxy-7-phosphoheptulonate synthase (EC 2.5.1.54). Genes: AWB65_00313 (A0A158EX37), AWB65_04709 (A0A158IEX5)
  D-erythrose 4-phosphate + phosphoenolpyruvate + H2O = 7-phospho-2-dehydro-3-deoxy-D-arabino-heptonate + phosphate [RHEA:14717]
Step 2 of 7: 3-dehydroquinate synthase (EC 4.2.3.4). Genes: aroB (AWB65_03668, A0A158HQR5)
  7-phospho-2-dehydro-3-deoxy-D-arabino-heptonate = 3-dehydroquinate + phosphate [RHEA:21968]
Step 3 of 7: 3-dehydroquinate dehydratase (EC 4.2.1.10). Genes: aroQ (AWB65_04716, A0A158IF39), aroQ (AWB65_04682, A0A158IG02)
  3-dehydroquinate = 3-dehydroshikimate + H2O [RHEA:21096]
Step 4 of 7: shikimate dehydrogenase (NADP(+)) (EC 1.1.1.25). Genes: AWB65_00906 (A0A158FGV0), aroE (AWB65_01467, A0A158G0S8), aroE (AWB65_03078, A0A158H8A0), AWB65_04636 (A0A158IEZ9), aroE (AWB65_05605, A0A158IY81)
  shikimate + NADP(+) = 3-dehydroshikimate + NADPH + H(+) [RHEA:17737]
Step 5 of 7: shikimate kinase (EC 2.7.1.71). Genes: aroK (AWB65_03669, A0A158HRY5)
  shikimate + ATP = 3-phosphoshikimate + ADP + H(+) [RHEA:13121]
Step 6 of 7: 3-phosphoshikimate 1-carboxyvinyltransferase (EC 2.5.1.19). Genes: aroA (AWB65_02801, A0A158H2Y7)
  3-phosphoshikimate + phosphoenolpyruvate = 5-O-(1-carboxyvinyl)-3-phosphoshikimate + phosphate [RHEA:21256]
Step 7 of 7: chorismate synthase (EC 4.2.3.5). Genes: aroC (AWB65_03273, A0A158HFF6)
  5-O-(1-carboxyvinyl)-3-phosphoshikimate = chorismate + phosphate [RHEA:21020]
